Methionine and cysteine metabolism in Staphylococcus caprae C87
Subsystem of AGORA 1.03 Staphylococcus caprae C87, a genome-scale metabolic model of Staphylococcus caprae C87. It holds 23 reactions and 22 genes.

- 5 Methyltetrahydropteroyltri L glutamate + S-Adenosyl-L-homocysteine + H+ <-> S-Adenosyl-L-methionine + Tetrahydropteroyltri L glutamate in the cytosol. Methyltransferase, encoded by g.1456.peg.462.
- S-Adenosyl-L-homocysteine + H2O <-> Adenosine + L-homocysteine in the cytosol. Adenosylhomocysteinase, encoded by g.1456.peg.1900.
- L-homocysteine + L-serine -> L-cystathionine + H2O in the cytosol. Cystathionine Beta-Synthase (EC 4.2.1.22), encoded by 435838.3.peg.1841.
- L-cystathionine + H2O -> 2-Oxobutanoate + L-cysteine + Ammonium in the cytosol. Cystathionine G-Lyase (EC 4.4.1.1), encoded by g.1456.peg.532.
- H2O + O-Succinyl-L-homoserine <-> 2-Oxobutanoate + H+ + Ammonium + Succinate in the cytosol. O-succinylhomoserine lyase (elimination), reversible (EC 2.5.1.48, 4.2.99.9, 4.3.1), encoded by g.1456.peg.316.
- L-cysteine + O-Succinyl-L-homoserine <-> L-cystathionine + H+ + Succinate in the cytosol. O-succinylhomoserine lyase reversible, encoded by 435838.3.peg.1757.
- L-cystathionine + H2O -> L-homocysteine + Ammonium + pyruvate in the cytosol. cystathionine b-lyase (EC 4.4.1.8), encoded by 435838.3.peg.1756.
- 5 Methyltetrahydropteroyltri L glutamate + L-homocysteine -> L-methionine + Tetrahydropteroyltri L glutamate in the cytosol. 5 methyltetrahydropteroyltriglutamate homocysteine S methyltransferase, encoded by 435838.3.peg.1754.
- ATP + H2O + L-methionine -> S-Adenosyl-L-methionine + phosphate + Diphosphate in the cytosol. Methionine Adenosyltransferase (EC 2.5.1.6), encoded by g.1456.peg.597.
- L-cysteine + H2O -> Hydrogen sulfide + Ammonium + pyruvate in the cytosol. Cysteine Desulfhydrase (EC 4.4.1.1, 4.4.1.28, 4.4.1.8), encoded by g.1456.peg.532 or g.1456.peg.409.
- O-Acetyl-L-serine + Hydrogen sulfide -> acetate + L-cysteine + H+ in the cytosol. cysteine synthase (EC 2.5.1.47, 2.5.1.65), encoded by 435838.3.peg.34.
- O-Acetyl-L-serine + Reduced thioredoxin + thiosulfate(2-) <-> acetate + L-cysteine + H+ + Sulfite + Oxidized thioredoxin in the cytosol. cysteine synthase (Thiosulfate), encoded by 435838.3.peg.34.
- O-Acetyl-L-homoserine + L-cysteine -> acetate + L-cystathionine + H+ in the cytosol. O-Acetyl-L-homoserine succinate-lyase (adding cysteine) (EC 2.5.1.48), encoded by 435838.3.peg.1757.
- 3 H2O + Hydrogen sulfide + 3 NADP+ <-> 5 H+ + 3 NADPH + Sulfite in the cytosol. sulfite reductase (NADPH2) (EC 1.8.1.2), encoded by g.1456.peg.1450 and g.1456.peg.1462.
- Hydrogen sulfide + O-Succinyl-L-homoserine -> H+ + L-homocysteine + Succinate in the cytosol. O-succinylhomoserine lyase (H2S), irreversible (EC 2.5.1.-, 2.5.1.48), encoded by 435838.3.peg.1757.
- S-Adenosyl-L-homocysteine + H2O <-> Adenine + S-Ribosyl-L-homocysteine in the cytosol. S-adenosylhomocysteine nucleosidase reversible (EC 3.2.2.9), encoded by g.1456.peg.496 and g.1456.peg.496.
- S-Ribosyl-L-homocysteine -> 4,5-dihydroxy-2,3-pentanedione + L-homocysteine in the cytosol. S-ribosylhomocysteine cleavage enzyme (EC 4.4.1.21), encoded by g.1456.peg.105.
- Acetyl-CoA + L-homoserine <-> O-Acetyl-L-homoserine + CoA in the cytosol. homoserine O-trans-acetylase (EC 2.3.1.31), encoded by 435838.3.peg.1699.
- 3-Mercaptolactate + NAD+ <-> H+ + 3-mercaptopyruvate + NADH in the cytosol. 3-Mercaptolactate:NAD+ Oxidoreductase, encoded by g.1456.peg.1837.
- hydrogen cyanide + 3-mercaptopyruvate -> H+ + pyruvate + thiocyanate in the cytosol. 3-Mercaptopyruvate Sulfurtransferase (EC 2.8.1.2), encoded by g.1456.peg.1652.
- Phosphoadenosine phosphosulfate + Reduced thioredoxin -> 2 H+ + adenosine 3,5-bismonophosphate(4-) + Sulfite + Oxidized thioredoxin in the cytosol. RE3009C, encoded by g.1456.peg.1688 and g.1456.peg.1688.
- Acetyl-CoA + L-serine -> O-Acetyl-L-serine + CoA in the cytosol. Serine acetyltransferase (EC 2.3.1.30), encoded by 435838.3.peg.50.
- L-serine -> Ammonium + pyruvate in the cytosol. L-Serine Ammonia-Lyase Ec:4.3.1.17, encoded by g.1456.peg.1634 and g.1456.peg.1522.

Genes: g.1456.peg.462, g.1456.peg.1900, g.1456.peg.496, g.1456.peg.532, g.1456.peg.409, 435838.3.peg.34, 435838.3.peg.1756, 435838.3.peg.1841, 435838.3.peg.1699, g.1456.peg.1837, g.1456.peg.1652, g.1456.peg.597, 435838.3.peg.1757, 435838.3.peg.1754, g.1456.peg.1688, g.1456.peg.105, 435838.3.peg.50, g.1456.peg.316, g.1456.peg.1450, g.1456.peg.1462, g.1456.peg.1634, g.1456.peg.1522